7-cyano-7-deazaguanine biosynthesis in Paraburkholderia aromaticivorans

Class: Purine metabolism. Proteins placed by automatic annotation (unreviewed entries).

Member: 6-carboxytetrahydropterin synthase (EC 4.1.2.50). Genes: queD (CJU94_04920, A0A248VMR9)
  7,8-dihydroneopterin 3'-triphosphate + H2O = 6-carboxy-5,6,7,8-tetrahydropterin + triphosphate + acetaldehyde + 2 H(+) [RHEA:27966]
Member: 7-carboxy-7-deazaguanine synthase (EC 4.3.99.3). Genes: queE (CJU94_04925, A0A248VFB1)
  6-carboxy-5,6,7,8-tetrahydropterin + H(+) = 7-carboxy-7-carbaguanine + NH4(+) [RHEA:27974]
Member: 7-cyano-7-deazaguanine synthase (EC 6.3.4.20). Genes: queC (CJU94_04930, A0A248VEU8)
  7-carboxy-7-carbaguanine + NH4(+) + 2 ATP = 7-cyano-7-carbaguanine + 2 AMP + 2 diphosphate + 2 H(+) [RHEA:27982]
